# Terpenoid backbone biosynthesis - Thalassomonas viridans
KEGG pathway tvd00900
Organism: Thalassomonas viridans (Prokaryotes > Bacteria > other Gammaproteobacteria > Thalassomonas)
Derived from the reference map by orthology, which does not show that the pathway is active here.
Class: Metabolism > Metabolism of terpenoids and polyketides

[C5 isoprenoid biosynthesis, non-mevalonate pathway (module M00096, partly present)]
(1) D-Glyceraldehyde 3-phosphate + Pyruvate <=> 1-Deoxy-D-xylulose 5-phosphate. Pyruvate + D-Glyceraldehyde 3-phosphate <=> 1-Deoxy-D-xylulose 5-phosphate + CO2 (R05636, EC 2.2.1.7). Catalysed by 1-deoxy-D-xylulose-5-phosphate synthase: dxs (SG34_006060).
(2) 1-Deoxy-D-xylulose 5-phosphate => 2-C-Methyl-D-erythritol 4-phosphate. 2-C-Methyl-D-erythritol 4-phosphate + NADP+ <=> 1-Deoxy-D-xylulose 5-phosphate + NADPH + H+ (R05688, EC 1.1.1.267). Catalysed by 1-deoxy-D-xylulose-5-phosphate reductoisomerase: ispC (SG34_008570).
(3) 2-C-Methyl-D-erythritol 4-phosphate => 4-(Cytidine 5'-diphospho)-2-C-methyl-D-erythritol. 2-C-Methyl-D-erythritol 4-phosphate + CTP <=> 4-(Cytidine 5'-diphospho)-2-C-methyl-D-erythritol + Diphosphate (R05633, EC 2.7.7.60). Catalysed by 2-C-methyl-D-erythritol 4-phosphate cytidylyltransferase: ispD (SG34_005565).
(4) 4-(Cytidine 5'-diphospho)-2-C-methyl-D-erythritol => 2-Phospho-4-(cytidine 5'-diphospho)-2-C-methyl-D-erythritol. 4-(Cytidine 5'-diphospho)-2-C-methyl-D-erythritol + ATP <=> 2-Phospho-4-(cytidine 5'-diphospho)-2-C-methyl-D-erythritol + ADP (R05634, EC 2.7.1.148). Catalysed by 4-diphosphocytidyl-2-C-methyl-D-erythritol kinase: ispE (SG34_008365).
(5) 2-Phospho-4-(cytidine 5'-diphospho)-2-C-methyl-D-erythritol => 2-C-Methyl-D-erythritol 2,4-cyclodiphosphate. 2-Phospho-4-(cytidine 5'-diphospho)-2-C-methyl-D-erythritol <=> 2-C-Methyl-D-erythritol 2,4-cyclodiphosphate + CMP (R05637, EC 4.6.1.12). Catalysed by 2-C-methyl-D-erythritol 2,4-cyclodiphosphate synthase: ispF (SG34_005570).
(6) 2-C-Methyl-D-erythritol 2,4-cyclodiphosphate => 1-Hydroxy-2-methyl-2-butenyl 4-diphosphate. 2-C-Methyl-D-erythritol 2,4-cyclodiphosphate + 2 Reduced ferredoxin <=> 1-Hydroxy-2-methyl-2-butenyl 4-diphosphate + H2O + 2 Oxidized ferredoxin (R08689, EC 1.17.7.1). Catalysed by (E)-4-hydroxy-3-methylbut-2-enyl-diphosphate synthase: ispG (SG34_004800). Alternatively: 1-Hydroxy-2-methyl-2-butenyl 4-diphosphate + H2O + Oxidized flavodoxin <=> 2-C-Methyl-D-erythritol 2,4-cyclodiphosphate + Reduced flavodoxin (R10859, EC 1.17.7.3). Catalysed by (E)-4-hydroxy-3-methylbut-2-enyl-diphosphate synthase: ispG.
(7) 1-Hydroxy-2-methyl-2-butenyl 4-diphosphate => Isopentenyl diphosphate. 1-Hydroxy-2-methyl-2-butenyl 4-diphosphate + 2 Reduced ferredoxin + 2 H+ <=> Isopentenyl diphosphate + 2 Oxidized ferredoxin + H2O (R05884, EC 1.17.7.4). Catalysed by 4-hydroxy-3-methylbut-2-en-1-yl diphosphate reductase: ispH (SG34_006535).
(8) Isopentenyl diphosphate <=> Dimethylallyl diphosphate. Reaction R01123. No gene is listed for this step.

[C10-C20 isoprenoid biosynthesis, bacteria (module M00364, partly present)]
(1) Dimethylallyl diphosphate + Isopentenyl diphosphate => Geranyl diphosphate. Dimethylallyl diphosphate + Isopentenyl diphosphate <=> Diphosphate + Geranyl diphosphate (R01658, EC 2.5.1.1). Catalysed by farnesyl diphosphate synthase: ispA (SG34_006065).
(2) Geranyl diphosphate + Isopentenyl diphosphate => trans,trans-Farnesyl diphosphate. Geranyl diphosphate + Isopentenyl diphosphate <=> Diphosphate + trans,trans-Farnesyl diphosphate (R02003, EC 2.5.1.10). Catalysed by farnesyl diphosphate synthase: ispA.
(3) trans,trans-Farnesyl diphosphate + Isopentenyl diphosphate => Geranylgeranyl diphosphate. Reaction R02061. No gene is listed for this step.

[Further reactions]
  Acetyl-CoA <=> Acetoacetyl-CoA. 2 Acetyl-CoA <=> CoA + Acetoacetyl-CoA (R00238, EC 2.3.1.9). Catalysed by acetyl-CoA C-acetyltransferase: SG34_011690, SG34_020090.
  Acetoacetyl-CoA + Acetyl-CoA => (S)-3-Hydroxy-3-methylglutaryl-CoA. (S)-3-Hydroxy-3-methylglutaryl-CoA + CoA <=> Acetyl-CoA + H2O + Acetoacetyl-CoA (R01978, EC 2.3.3.10). Catalysed by hydroxymethylglutaryl-CoA synthase: SG34_003845.
  trans-Anhydromevalonate 5-phosphate => Isopentenyl phosphate. trans-Anhydromevalonate 5-phosphate <=> Isopentenyl phosphate + CO2 (R12895, EC 4.1.1.126). Catalysed by flavin prenyltransferase: SG34_002230.
  1-Hydroxy-2-methyl-2-butenyl 4-diphosphate => Dimethylallyl diphosphate. Dimethylallyl diphosphate + 2 Oxidized ferredoxin + H2O <=> 1-Hydroxy-2-methyl-2-butenyl 4-diphosphate + 2 Reduced ferredoxin + 2 H+ (R08210, EC 1.17.7.4). Catalysed by 4-hydroxy-3-methylbut-2-en-1-yl diphosphate reductase: ispH.
  trans,trans-Farnesyl diphosphate => di-trans,poly-cis-Undecaprenyl diphosphate. trans,trans-Farnesyl diphosphate + 8 Isopentenyl diphosphate <=> di-trans,poly-cis-Undecaprenyl diphosphate + 8 Diphosphate (R06447, EC 2.5.1.31). Catalysed by undecaprenyl diphosphate synthase: uppS (SG34_008560).
  trans,trans-Farnesyl diphosphate => all-trans-Octaprenyl diphosphate. trans,trans-Farnesyl diphosphate + 5 Isopentenyl diphosphate <=> all-trans-Octaprenyl diphosphate + 5 Diphosphate (R09248, EC 2.5.1.90). Catalysed by octaprenyl-diphosphate synthase: ispB (SG34_026970).
